Nitrate reduction (assimilation) in Nocardioides baekrokdamisoli

Class: Nitrogen metabolism. Proteins placed by automatic annotation (unreviewed entries).

Member: assimilatory sulfite reductase (ferredoxin) (EC 1.8.7.1). Genes: Back2_14500 (A0A3G9IXN5)
  hydrogen sulfide + 6 oxidized [2Fe-2S]-[ferredoxin] + 3 H2O = sulfite + 6 reduced [2Fe-2S]-[ferredoxin] + 7 H(+) [RHEA:23132]
